Histidine metabolism in Caldicellulosiruptor kronotskyensis (strain DSM 18902 / VKM B-2412 / 2002)
Subsystem of Path2Models BMID000000141837, a genome-scale metabolic model of Caldicellulosiruptor kronotskyensis (strain DSM 18902 / VKM B-2412 / 2002). It holds 10 reactions and 20 genes.
The model assigns no subsystems; reactions are grouped by the KEGG pathway of their KEGG reaction, so a group may be only a fragment of its pathway. Arrows are two-way because the pipeline did not curate directions.

reaction | equation | compartment | EC | gene rule | PMID
1-(5-phospho-D-ribosyl)-ATP:diphosphate phospho-alpha-D-ribosyl-transferase | ATP + 5-phosphoribosyl diphosphate ⇌ diphosphate(3-) + 1-(5-phospho-D-ribosyl)-ATP | intracellular | 2.4.2.17 | Calkro_1230 or Calkro_1231 or MetaCyc_GI5C_1272_MONOMER | -
Phosphoribosyl-ATP pyrophosphohydrolase | H(+) + diphosphate(3-) + 1-(5-phosphoribosyl)-5'-AMP ⇌ 1-(5-phospho-D-ribosyl)-ATP + H2O | intracellular | 3.6.1.31 | Calkro_1238 or MetaCyc_GI5C_1279_MONOMER | -
5-Amino-2-oxopentanoate:2-oxoglutarate aminotransferase | 3-(imidazol-4-yl)-2-oxopropyl phosphate(2-) + L-glutamate ⇌ L-histidinol phosphate(1-) + 2-oxoglutarate | intracellular | 2.6.1.9 | Calkro_1233 or Calkro_1807 or MetaCyc_GI5C_1274_MONOMER or MetaCyc_GI5C_1851_MONOMER | -
L-Histidinol-phosphate phosphohydrolase | L-histidinol(1+) + phosphate ⇌ L-histidinol phosphate(1-) + H2O | intracellular | 3.1.3.15 | Calkro_1004 or MetaCyc_GI5C_1028_MONOMER | -
D-erythro-1-(Imidazol-4-yl)glycerol 3-phosphate hydro-lyase | 3-(imidazol-4-yl)-2-oxopropyl phosphate(2-) + H2O ⇌ D-erythro-1-(imidazol-4-yl)glycerol 3-phosphate(2-) | intracellular | 4.2.1.19 | Calkro_1234 or MetaCyc_GI5C_1275_MONOMER | -
R04558 | H(+) + D-erythro-1-(imidazol-4-yl)glycerol 3-phosphate(2-) + 5-amino-1-(5-phospho-D-ribosyl)imidazole-4-carboxamide(2-) + L-glutamate ⇌ 5-[(5-phospho-1-deoxy-D-ribulos-1-ylimino)methylamino]-1-(5-phospho-D-ribosyl)imidazole-4-carboxamide + L-glutamine zwitterion | intracellular | 2.4.2.-, 4.1.3.- | Calkro_1237 or Calkro_1235 or MetaCyc_GI5C_1276_MONOMER | -
N-(5'-Phospho-D-ribosylformimino)-5-amino-1- (5''-phospho-D-ribosyl)-4-imidazolecarboxamide ketol-isomerase | 1-(5-phospho-D-ribosyl)-5-[(5-phospho-D-ribosylamino)methylideneamino]imidazole-4-carboxamide(4-) ⇌ 5-[(5-phospho-1-deoxy-D-ribulos-1-ylimino)methylamino]-1-(5-phospho-D-ribosyl)imidazole-4-carboxamide | intracellular | 5.3.1.16 | Calkro_1236 or MetaCyc_GI5C_1277_MONOMER | -
1-(5-phospho-D-ribosyl)-AMP 1,6-hydrolase | 1-(5-phospho-D-ribosyl)-5-[(5-phospho-D-ribosylamino)methylideneamino]imidazole-4-carboxamide(4-) ⇌ 1-(5-phosphoribosyl)-5'-AMP + H2O | intracellular | 3.5.4.19 | Calkro_1238 or MetaCyc_GI5C_1279_MONOMER | -
L-histidinal:NAD+ oxidoreductase | H2O + L-histidinal + NAD(+) ⇌ 2 H(+) + NADH(2-) + L-histidine zwitterion | intracellular | 1.1.1.23 | Calkro_1232 or MetaCyc_GI5C_1273_MONOMER | -
L-Histidinol:NAD+ oxidoreductase | H(+) + NADH(2-) + L-histidinal ⇌ L-histidinol(1+) + NAD(+) | intracellular | 1.1.1.23 | Calkro_1232 or MetaCyc_GI5C_1273_MONOMER | -